# RNA processing > pre-mRNA splicing > U12-type-intron-specific minor spliceosome > U11/U12 small nuclear ribonucleoprotein particle (snRNP) > protein factor (U11/U12-65K)

Organism: Magnolia biondii
Source: MapMan bin assignment (PLAZA 5.0)

Genes assigned to this bin (3):
- MBI05_g33993_MAGBIO
- MBI05_g45098_MAGBIO
- MBI13_g30325_MAGBIO

Identifier: 16.2.4.2.4
Parent bin: RNA processing > pre-mRNA splicing > U12-type-intron-specific minor spliceosome > U11/U12 small nuclear ribonucleoprotein particle (snRNP)
